Organism: Prasinoderma coloniale
Source: MapMan bin assignment (PLAZA 5.0)

Genes assigned to this bin (1):
- PRCOL_00005284

MapMan bin: Photosynthesis > calvin cycle > transketolase
Identifier: 1.2.7
Parent bin: Photosynthesis > calvin cycle
